Galactose metabolism in Gopherus agassizii

Class: Carbohydrate metabolism. Proteins placed by automatic annotation (unreviewed entries).

Member: aldose 1-epimerase (EC 5.1.3.3). Genes: ENSGAGG00000016298.1 (A0A452I3T4)
  alpha-D-glucose = beta-D-glucose [RHEA:10264]
  alpha-D-galactose = beta-D-galactose [RHEA:28675]
Member: UDP-glucose--hexose-1-phosphate uridylyltransferase (EC 2.7.7.12). Genes: ENSGAGG00000007327.1 (A0A452H3U0)
  alpha-D-galactose 1-phosphate + UDP-alpha-D-glucose = alpha-D-glucose 1-phosphate + UDP-alpha-D-galactose [RHEA:13989]
Member: UDP-glucose 4-epimerase (EC 5.1.3.2); UDP-N-acetylglucosamine 4-epimerase (EC 5.1.3.7). Genes: ENSGAGG00000005338.1 (A0A452GWV4)
  UDP-alpha-D-glucose = UDP-alpha-D-galactose [RHEA:22168]
  UDP-N-acetyl-alpha-D-glucosamine = UDP-N-acetyl-alpha-D-galactosamine [RHEA:20517]
